Organism: Sulfurimonas lithotrophica. Proteins placed by automatic annotation (unreviewed entries).

Other members. Genes: acpP (FJR48_08720, A0A5P8P253)

Pathway: KDO(2)-lipid A biosynthesis (glycolipid biosynthesis) in Sulfurimonas lithotrophica.
